Organism: Beta vulgaris subsp. vulgaris
Source: MapMan bin assignment (MapMan store resource 534)

Genes assigned to this bin (2):
- bv1_010480_ygch
- bv6_132790_ufhe

MapMan bin: Protein biosynthesis > organelle machinery > mitochondrial ribosome biogenesis > large ribosomal subunit proteome > component mL46
Identifier: 17.6.1.2.34
Parent bin: Protein biosynthesis > organelle machinery > mitochondrial ribosome biogenesis > large ribosomal subunit proteome
